Haecon_GEMv0.0 (haecon-GEM): Beta oxidation of even-chain fatty acids (mitochondrial)
Organism: Haemonchus contortus
57 reactions and 12 genes.

- docosanoyl-CoA + FAD => (2E)-docosenoyl-CoA + FADH2 in the mitochondria. MAR03107 (EC 1.3.8.7, 1.3.8.8, 1.3.8.9, 1.3.99.-), encoded by V3C99_001197 or V3C99_013637.
- (2E)-docosenoyl-CoA + H2O => 3-hydroxydocosanoyl-CoA in the mitochondria. MAR03108 (EC 4.2.1.17), encoded by V3C99_005832.
- 3-hydroxydocosanoyl-CoA + NAD+ => 3-oxodocosanoyl-CoA + H+ + NADH in the mitochondria. MAR03109 (EC 1.1.1.35, 1.1.1.211), encoded by (V3C99_014647 or V3C99_018939) and V3C99_005832 and V3C99_009075.
- 3-oxodocosanoyl-CoA + CoA => acetyl-CoA + eicosanoyl-CoA in the mitochondria. MAR03110 (EC 2.3.1.16, 1.1.1.211), encoded by V3C99_000507 and V3C99_002456 and V3C99_005832.
- eicosanoyl-CoA + FAD => (2E)-eicosenoyl-CoA + FADH2 in the mitochondria. MAR03111 (EC 1.3.8.7, 1.3.8.8, 1.3.8.9, 1.3.99.-), encoded by V3C99_001197 or V3C99_013637.
- (2E)-eicosenoyl-CoA + H2O => 3-hydroxyeicosanoyl-CoA in the mitochondria. MAR03112 (EC 4.2.1.17), encoded by V3C99_005832.
- 3-hydroxyeicosanoyl-CoA + NAD+ => 3-oxoeicosanoyl-CoA + H+ + NADH in the mitochondria. MAR03113 (EC 1.1.1.35, 1.1.1.211), encoded by (V3C99_014647 or V3C99_018939) and V3C99_005832 and V3C99_009075.
- 3-oxoeicosanoyl-CoA + CoA => acetyl-CoA + stearoyl-CoA in the mitochondria. MAR03114 (EC 2.3.1.16, 1.1.1.211), encoded by V3C99_000507 and V3C99_002456 and V3C99_005832.
- FAD + stearoyl-CoA => (2E)-octadecenoyl-CoA + FADH2 in the mitochondria. MAR03115 (EC 1.3.8.7, 1.3.8.8, 1.3.8.9, 1.3.99.-), encoded by V3C99_001197 or V3C99_013637.
- (2E)-octadecenoyl-CoA + H2O => 3-hydroxyoctadecanoyl-CoA in the mitochondria. MAR03116 (EC 4.2.1.17), encoded by V3C99_005832.
- 3-hydroxyoctadecanoyl-CoA + NAD+ => 3-oxooctadecanoyl-CoA + H+ + NADH in the mitochondria. MAR03117 (EC 1.1.1.35, 1.1.1.211), encoded by (V3C99_014647 or V3C99_018939) and V3C99_005832 and V3C99_009075.
- 3-oxooctadecanoyl-CoA + CoA => acetyl-CoA + palmitoyl-CoA in the mitochondria. MAR03118 (EC 2.3.1.16, 1.1.1.211), encoded by V3C99_000507 and V3C99_002456 and V3C99_005832.
- FAD + palmitoyl-CoA => (2E)-hexadecenoyl-CoA + FADH2 in the mitochondria. palmitoyl-CoA:electron-transfer flavoprotein 2,3-oxidoreductase (EC 1.3.8.7, 1.3.8.8, 1.3.8.9, 1.3.99.-, 1.3.99.3), encoded by V3C99_001197 or V3C99_013637. PMID 13295225, 1540149, 17603022, 1774065, 3597357, 6240978, 7876265.
- (2E)-hexadecenoyl-CoA + H2O => (S)-3-hydroxyhexadecanoyl-CoA in the mitochondria. (S)-3-Hydroxyhexadecanoyl-CoA hydro-lyase (EC 4.2.1.17), encoded by V3C99_005832. PMID 8012501, 8188243, 1550553.
- (S)-3-hydroxyhexadecanoyl-CoA + NAD+ => 3-oxopalmitoyl-CoA + H+ + NADH in the mitochondria. (S)-3-Hydroxyhexadecanoyl-CoA:NAD+ oxidoreductase (EC 1.1.1.35, 1.1.1.211), encoded by (V3C99_014647 or V3C99_018939) and V3C99_005832 and V3C99_009075. PMID 10231530, 10329704, 1550553, 1651711, 7150615, 8188243, 8687463, 9553139.
- 3-oxopalmitoyl-CoA + CoA => acetyl-CoA + myristoyl-CoA in the mitochondria. myristoyl-CoA:acetylCoA C-myristoyltransferase (EC 2.3.1.16, 1.1.1.211), encoded by V3C99_000507 and V3C99_002456 and V3C99_005832. PMID 10706581, 1121274, 1679347, 3194209, 6378901, 8241273.
- FAD + myristoyl-CoA => (2E)-tetradecenoyl-CoA + FADH2 in the mitochondria. tetradecanoyl-CoA:electron-transfer flavoprotein 2,3-oxidoreductase (EC 1.3.8.7, 1.3.8.8, 1.3.8.9, 1.3.99.-, 1.3.3.6), encoded by V3C99_001197 or V3C99_007326 or V3C99_009513 or V3C99_013637. PMID 13295225, 1540149, 17603022, 1774065, 3597357, 6240978, 7876265.
- (2E)-tetradecenoyl-CoA + H2O => (S)-3-hydroxytetradecanoyl-CoA in the mitochondria. (S)-3-Hydroxytetradecanoyl-CoA hydro-lyase (EC 4.2.1.17), encoded by V3C99_005832. PMID 8012501, 8188243, 1550553.
- (S)-3-hydroxytetradecanoyl-CoA + NAD+ => 3-oxotetradecanoyl-CoA + H+ + NADH in the mitochondria. (S)-3-Hydroxytetradecanoyl-CoA:NAD+ oxidoreductase (EC 1.1.1.35, 1.1.1.211), encoded by (V3C99_014647 or V3C99_018939) and V3C99_005832 and V3C99_009075. PMID 10231530, 10329704, 1550553, 1651711, 7150615, 8188243, 8687463, 9553139.
- 3-oxotetradecanoyl-CoA + CoA => acetyl-CoA + lauroyl-CoA in the mitochondria. Lauroyl-CoA:acetyl-CoA C-acyltransferase (EC 2.3.1.16, 1.1.1.211), encoded by V3C99_000507 and V3C99_002456 and V3C99_005832. PMID 1121274, 1679347, 3194209, 6378901, 8241273, 1550553.
- FAD + lauroyl-CoA => (2E)-dodecenoyl-CoA + FADH2 in the mitochondria. lauroyl-CoA:electron-transfer flavoprotein 2,3-oxidoreductase (EC 1.3.8.7, 1.3.8.8, 1.3.8.9, 1.3.99.-, 1.3.3.6), encoded by V3C99_001197 or V3C99_013637. PMID 13295225, 1540149, 17603022, 1774065, 3597357, 6240978, 7876265.
- (2E)-dodecenoyl-CoA + H2O => (S)-3-hydroxydodecanoyl-CoA in the mitochondria. (S)-3-Hydroxydodecanoyl-CoA hydro-lyase (EC 1.3.3.6, 4.2.1.17), encoded by V3C99_004001 or V3C99_005832. PMID 17603022, 1774065, 3597357, 6240978, 7876265, 8012501, 8188243, 13295248.
- (S)-3-hydroxydodecanoyl-CoA + NAD+ => 3-oxododecanoyl-CoA + H+ + NADH in the mitochondria. (S)-3-hydroxydodecanoyl-CoA:NAD+ oxidoreductase (EC 1.1.1.35, 1.1.1.211), encoded by (V3C99_014647 or V3C99_018939) and V3C99_005832 and V3C99_009075. PMID 10231530, 10329704, 1550553, 1651711, 7150615, 8188243, 8687463, 9553139.
- 3-oxododecanoyl-CoA + CoA => acetyl-CoA + decanoyl-CoA in the mitochondria. Decanoyl-CoA:acetyl-CoA C-acyltransferase (EC 2.3.1.16, 1.1.1.211), encoded by V3C99_000507 and V3C99_002456 and V3C99_005832. PMID 1121274, 1679347, 3194209, 6378901, 8241273, 1550553.
- decanoyl-CoA + FAD => (2E)-decenoyl-CoA + FADH2 in the mitochondria. decanoyl-CoA:electron-transfer flavoprotein 2,3-oxidoreductase (EC 1.3.8.7, 1.3.99.-, 1.3.3.6), encoded by V3C99_007326 or V3C99_009513 or V3C99_013637. PMID 13295225, 3597357, 17603022, 1774065, 6240978, 7876265.
- (2E)-decenoyl-CoA + H2O => (S)-hydroxydecanoyl-CoA in the mitochondria. (S)-Hydroxydecanoyl-CoA hydro-lyase (EC 4.2.1.17), encoded by V3C99_004001 or V3C99_005832. PMID 8012501, 8188243, 13295248.
- (S)-hydroxydecanoyl-CoA + NAD+ => 3-oxodecanoyl-CoA + H+ + NADH in the mitochondria. (S)-hydroxydecanoyl-CoA:NAD+ oxidoreductase (EC 1.1.1.35, 1.1.1.211), encoded by (V3C99_014647 or V3C99_018939) and V3C99_005832 and V3C99_009075. PMID 10231530, 10329704, 1550553, 1651711, 7150615, 8188243, 8687463, 9553139.
- 3-oxodecanoyl-CoA + CoA => acetyl-CoA + octanoyl-CoA in the mitochondria. Octanoyl-CoA:acetyl-CoA C-acyltransferase (EC 2.3.1.16, 1.1.1.211), encoded by V3C99_000507 and V3C99_002456 and V3C99_005832. PMID 1121274, 1679347, 3194209, 6378901, 8241273, 1550553.
- FAD + octanoyl-CoA => (2E)-octenoyl-CoA + FADH2 in the mitochondria. octanoyl-CoA:electron-transfer flavoprotein 2-oxidoreductase (EC 1.3.8.7, 1.3.99.-, 1.3.3.6), encoded by V3C99_007326 or V3C99_009513 or V3C99_013637. PMID 17603022, 1774065, 13295225, 3597357, 6240978, 7876265.
- (2E)-octenoyl-CoA + H2O => (S)-hydroxyoctanoyl-CoA in the mitochondria. (S)-Hydroxyoctanoyl-CoA hydro-lyase (EC 4.2.1.17), encoded by V3C99_004001 or V3C99_005832. PMID 8012501, 8188243, 13295248.
- (S)-hydroxyoctanoyl-CoA + NAD+ => 3-oxooctanoyl-CoA + H+ + NADH in the mitochondria. (S)-hydroxyoctanoyl-CoA:NAD+ oxidoreductase (EC 1.1.1.35, 1.1.1.211), encoded by (V3C99_014647 or V3C99_018939) and V3C99_005832 and V3C99_009075. PMID 10231530, 10329704, 1550553, 1651711, 7150615, 8188243, 8687463, 9553139.
- 3-oxooctanoyl-CoA + CoA => acetyl-CoA + hexanoyl-CoA in the mitochondria. Hexanoyl-CoA:acetyl-CoA C-acyltransferase (EC 2.3.1.16, 1.1.1.211), encoded by V3C99_000507 and V3C99_002456 and V3C99_005832. PMID 1121274, 1679347, 3194209, 6378901, 8241273, 1550553.
- FAD + hexanoyl-CoA => (2E)-hexenoyl-CoA + FADH2 in the mitochondria. hexanoyl-CoA:electron-transfer flavoprotein 2,3-oxidoreductase (EC 1.3.8.5, 1.3.3.6), encoded by V3C99_007326 or V3C99_009513 or V3C99_014905. PMID 13295225, 3597357, 17603022, 1774065, 6240978, 7876265.
- (2E)-hexenoyl-CoA + H2O => (S)-hydroxyhexanoyl-CoA in the mitochondria. (S)-Hydroxyhexanoyl-CoA hydro-lyase (EC 4.2.1.17), encoded by V3C99_004001 or V3C99_005832. PMID 8012501, 8188243, 13295248.
- (S)-hydroxyhexanoyl-CoA + NAD+ => 3-oxohexanoyl-CoA + H+ + NADH in the mitochondria. (S)-hydroxyhexanoyl-CoA:NAD+ oxidoreductase (EC 1.1.1.35, 1.1.1.211), encoded by (V3C99_014647 or V3C99_018939) and V3C99_005832 and V3C99_009075. PMID 10231530, 10329704, 1550553, 1651711, 7150615, 8188243, 8687463, 9553139.
- 3-oxohexanoyl-CoA + CoA => acetyl-CoA + butyryl-CoA in the mitochondria. butanoyl-CoA:acetyl-CoA C-butanoyltransferase (EC 2.3.1.16, 1.1.1.211), encoded by V3C99_000507 and V3C99_002456 and V3C99_005832. PMID 10806397, 1121274, 1679347, 1735445, 1979337, 2048733, 3194209, 6378901, 8241273, 1550553.
- (9E)-tetradecenoyl-CoA + 6 CoA + 5 FAD + 6 H2O + 6 NAD+ => 7 acetyl-CoA + 5 FADH2 + 6 H+ + 6 NADH in the mitochondria. MAR03398 (EC 4.2.1.17, 1.1.1.35, 1.1.1.211, 1.3.8.7, 1.3.8.8, 1.3.8.9, 2.3.1.16), encoded by V3C99_000507 or V3C99_001197 or V3C99_002456 or V3C99_004001 or V3C99_005832 or V3C99_009075 or V3C99_013637 or V3C99_014647 or V3C99_018939.
- (13Z)-octadecenoyl-CoA + 8 CoA + 7 FAD + 8 H2O + 8 NAD+ => 9 acetyl-CoA + 7 FADH2 + 8 H+ + 8 NADH in the mitochondria. MAR03406 (EC 4.2.1.17, 1.1.1.35, 1.1.1.211, 1.3.8.7, 1.3.8.8, 1.3.8.9, 2.3.1.16), encoded by V3C99_000507 or V3C99_001197 or V3C99_002456 or V3C99_004001 or V3C99_005832 or V3C99_009075 or V3C99_013637 or V3C99_014647 or V3C99_018939.
- (9E)-octadecenoyl-CoA + 8 CoA + 7 FAD + 8 H2O + 8 NAD+ => 9 acetyl-CoA + 7 FADH2 + 8 H+ + 8 NADH in the mitochondria. MAR03407 (EC 4.2.1.17, 1.1.1.35, 1.1.1.211, 1.3.8.7, 1.3.8.8, 1.3.8.9, 2.3.1.16), encoded by V3C99_000507 or V3C99_001197 or V3C99_002456 or V3C99_004001 or V3C99_005832 or V3C99_009075 or V3C99_013637 or V3C99_014647 or V3C99_018939.
- (7Z)-octadecenoyl-CoA + 8 CoA + 7 FAD + 8 H2O + 8 NAD+ => 9 acetyl-CoA + 7 FADH2 + 8 H+ + 8 NADH in the mitochondria. MAR03408 (EC 4.2.1.17, 1.1.1.35, 1.1.1.211, 1.3.8.7, 1.3.8.8, 1.3.8.9, 2.3.1.16), encoded by V3C99_000507 or V3C99_001197 or V3C99_002456 or V3C99_004001 or V3C99_005832 or V3C99_009075 or V3C99_013637 or V3C99_014647 or V3C99_018939.
- (6Z,9Z)-octadecadienoyl-CoA + 8 CoA + 6 FAD + 8 H2O + 8 NAD+ => 9 acetyl-CoA + 6 FADH2 + 8 H+ + 8 NADH in the mitochondria. MAR03409 (EC 4.2.1.17, 1.1.1.35, 1.1.1.211, 1.3.8.7, 1.3.8.8, 1.3.8.9, 2.3.1.16), encoded by V3C99_000507 or V3C99_001197 or V3C99_002456 or V3C99_004001 or V3C99_005832 or V3C99_009075 or V3C99_013637 or V3C99_014647 or V3C99_018939.
- 9-eicosenoyl-CoA + 9 CoA + 8 FAD + 9 H2O + 9 NAD+ => 10 acetyl-CoA + 8 FADH2 + 9 H+ + 9 NADH in the mitochondria. MAR03411 (EC 4.2.1.17, 1.1.1.35, 1.1.1.211, 1.3.8.7, 1.3.8.8, 1.3.8.9, 2.3.1.16), encoded by V3C99_000507 or V3C99_001197 or V3C99_002456 or V3C99_004001 or V3C99_005832 or V3C99_009075 or V3C99_013637 or V3C99_014647 or V3C99_018939.
- (8Z,11Z)-eicosadienoyl-CoA + 9 CoA + 7 FAD + 9 H2O + 9 NAD+ => 10 acetyl-CoA + 7 FADH2 + 9 H+ + 9 NADH in the mitochondria. MAR03413 (EC 4.2.1.17, 1.1.1.35, 1.1.1.211, 1.3.8.7, 1.3.8.8, 1.3.8.9, 2.3.1.16), encoded by V3C99_000507 or V3C99_001197 or V3C99_002456 or V3C99_004001 or V3C99_005832 or V3C99_009075 or V3C99_013637 or V3C99_014647 or V3C99_018939.
- (5Z,8Z,11Z)-eicosatrienoyl-CoA + 9 CoA + 6 FAD + 9 H2O + 9 NAD+ => 10 acetyl-CoA + 6 FADH2 + 9 H+ + 9 NADH in the mitochondria. MAR03414 (EC 4.2.1.17, 1.1.1.35, 1.1.1.211, 1.3.8.7, 1.3.8.8, 1.3.8.9, 2.3.1.16), encoded by V3C99_000507 or V3C99_001197 or V3C99_002456 or V3C99_004001 or V3C99_005832 or V3C99_009075 or V3C99_013637 or V3C99_014647 or V3C99_018939.
- (11Z)-docosenoyl-CoA + 10 CoA + 9 FAD + 10 H2O + 10 NAD+ => 11 acetyl-CoA + 9 FADH2 + 10 H+ + 10 NADH in the mitochondria. MAR03416 (EC 4.2.1.17, 1.1.1.35, 1.1.1.211, 1.3.8.7, 1.3.8.8, 1.3.8.9, 2.3.1.16), encoded by V3C99_000507 or V3C99_001197 or V3C99_002456 or V3C99_004001 or V3C99_005832 or V3C99_009075 or V3C99_013637 or V3C99_014647 or V3C99_018939.
- (7Z,10Z,13Z,16Z)-docosatetraenoyl-CoA + 10 CoA + 6 FAD + 10 H2O + 10 NAD+ => 11 acetyl-CoA + 6 FADH2 + 10 H+ + 10 NADH in the mitochondria. MAR03421 (EC 4.2.1.17, 1.1.1.35, 1.1.1.211, 1.3.8.7, 1.3.8.8, 1.3.8.9, 2.3.1.16), encoded by V3C99_000507 or V3C99_001197 or V3C99_002456 or V3C99_004001 or V3C99_005832 or V3C99_009075 or V3C99_013637 or V3C99_014647 or V3C99_018939.
- (11Z,14Z)-eicosadienoyl-CoA + 9 CoA + 7 FAD + 9 H2O + 9 NAD+ => 10 acetyl-CoA + 7 FADH2 + 9 H+ + 9 NADH in the mitochondria. MAR03423 (EC 4.2.1.17, 1.1.1.35, 1.1.1.211, 1.3.8.7, 1.3.8.8, 1.3.8.9, 2.3.1.16), encoded by V3C99_000507 or V3C99_001197 or V3C99_002456 or V3C99_004001 or V3C99_005832 or V3C99_009075 or V3C99_013637 or V3C99_014647 or V3C99_018939.
- (13Z,16Z)-docosadienoyl-CoA + 10 CoA + 8 FAD + 10 H2O + 10 NAD+ => 11 acetyl-CoA + 8 FADH2 + 10 H+ + 10 NADH in the mitochondria. MAR03424 (EC 4.2.1.17, 1.1.1.35, 1.1.1.211, 1.3.8.7, 1.3.8.8, 1.3.8.9, 2.3.1.16), encoded by V3C99_000507 or V3C99_001197 or V3C99_002456 or V3C99_004001 or V3C99_005832 or V3C99_009075 or V3C99_013637 or V3C99_014647 or V3C99_018939.
- 10,13,16-docosatrienoyl-CoA + 10 CoA + 7 FAD + 10 H2O + 10 NAD+ => 11 acetyl-CoA + 7 FADH2 + 10 H+ + 10 NADH in the mitochondria. MAR03425 (EC 4.2.1.17, 1.1.1.35, 1.1.1.211, 1.3.8.7, 1.3.8.8, 1.3.8.9, 2.3.1.16), encoded by V3C99_000507 or V3C99_001197 or V3C99_002456 or V3C99_004001 or V3C99_005832 or V3C99_009075 or V3C99_013637 or V3C99_014647 or V3C99_018939.
- (6Z,9Z,12Z,15Z)-octadecatetraenoyl-CoA + 8 CoA + 4 FAD + 8 H2O + 8 NAD+ => 9 acetyl-CoA + 4 FADH2 + 8 H+ + 8 NADH in the mitochondria. MAR09719 (EC 4.2.1.17, 1.1.1.35, 1.1.1.211, 1.3.8.7, 1.3.8.8, 1.3.8.9, 2.3.1.16), encoded by V3C99_000507 or V3C99_001197 or V3C99_002456 or V3C99_004001 or V3C99_005832 or V3C99_009075 or V3C99_013637 or V3C99_014647 or V3C99_018939.
- (8Z,11Z,14Z,17Z)-eicosatetraenoyl-CoA + 9 CoA + 5 FAD + 9 H2O + 9 NAD+ => 10 acetyl-CoA + 5 FADH2 + 9 H+ + 9 NADH in the mitochondria. MAR03427 (EC 4.2.1.17, 1.1.1.35, 1.1.1.211, 1.3.8.7, 1.3.8.8, 1.3.8.9, 2.3.1.16), encoded by V3C99_000507 or V3C99_001197 or V3C99_002456 or V3C99_004001 or V3C99_005832 or V3C99_009075 or V3C99_013637 or V3C99_014647 or V3C99_018939.
- (5Z,8Z,11Z,14Z,17Z)-eicosapentaenoyl-CoA + 9 CoA + 4 FAD + 9 H2O + 9 NAD+ => 10 acetyl-CoA + 4 FADH2 + 9 H+ + 9 NADH in the mitochondria. MAR03428 (EC 4.2.1.17, 1.1.1.35, 1.1.1.211, 1.3.8.7, 1.3.8.8, 1.3.8.9, 2.3.1.16), encoded by V3C99_000507 or V3C99_001197 or V3C99_002456 or V3C99_004001 or V3C99_005832 or V3C99_009075 or V3C99_013637 or V3C99_014647 or V3C99_018939.
- (7Z,10Z,13Z,16Z,19Z)-docosapentaenoyl-CoA + 10 CoA + 5 FAD + 10 H2O + 10 NAD+ => 11 acetyl-CoA + 5 FADH2 + 10 H+ + 10 NADH in the mitochondria. MAR03429 (EC 4.2.1.17, 1.1.1.35, 1.1.1.211, 1.3.8.7, 1.3.8.8, 1.3.8.9, 2.3.1.16), encoded by V3C99_000507 or V3C99_001197 or V3C99_002456 or V3C99_004001 or V3C99_005832 or V3C99_009075 or V3C99_013637 or V3C99_014647 or V3C99_018939.
- (4Z,7Z,10Z,13Z,16Z,19Z)-docosahexaenoyl-CoA + 10 CoA + 4 FAD + 10 H2O + 10 NAD+ => 11 acetyl-CoA + 4 FADH2 + 10 H+ + 10 NADH in the mitochondria. MAR03430 (EC 4.2.1.17, 1.1.1.35, 1.1.1.211, 1.3.8.7, 1.3.8.8, 1.3.8.9, 2.3.1.16), encoded by V3C99_000507 or V3C99_001197 or V3C99_002456 or V3C99_004001 or V3C99_005832 or V3C99_009075 or V3C99_013637 or V3C99_014647 or V3C99_018939.
- (11Z,14Z,17Z)-eicosatrienoyl-CoA + 9 CoA + 6 FAD + 9 H2O + 9 NAD+ => 10 acetyl-CoA + 6 FADH2 + 9 H+ + 9 NADH in the mitochondria. MAR03431 (EC 4.2.1.17, 1.1.1.35, 1.1.1.211, 1.3.8.7, 1.3.8.8, 1.3.8.9, 2.3.1.16), encoded by V3C99_000507 or V3C99_001197 or V3C99_002456 or V3C99_004001 or V3C99_005832 or V3C99_009075 or V3C99_013637 or V3C99_014647 or V3C99_018939.
- 13,16,19-docosatrienoyl-CoA + 10 CoA + 7 FAD + 10 H2O + 10 NAD+ => 11 acetyl-CoA + 7 FADH2 + 10 H+ + 10 NADH in the mitochondria. MAR03432 (EC 4.2.1.17, 1.1.1.35, 1.1.1.211, 1.3.8.7, 1.3.8.8, 1.3.8.9, 2.3.1.16), encoded by V3C99_000507 or V3C99_001197 or V3C99_002456 or V3C99_004001 or V3C99_005832 or V3C99_009075 or V3C99_013637 or V3C99_014647 or V3C99_018939.
- 10,13,16,19-docosatetraenoyl-CoA + 10 CoA + 6 FAD + 10 H2O + 10 NAD+ => 11 acetyl-CoA + 6 FADH2 + 10 H+ + 10 NADH in the mitochondria. MAR03433 (EC 4.2.1.17, 1.1.1.35, 1.1.1.211, 1.3.8.7, 1.3.8.8, 1.3.8.9, 2.3.1.16), encoded by V3C99_000507 or V3C99_001197 or V3C99_002456 or V3C99_004001 or V3C99_005832 or V3C99_009075 or V3C99_013637 or V3C99_014647 or V3C99_018939.